Hydrogenophaga_aromaticivorans_glc_nh3 (FreilichLab/Supplementary_methanogenesis): Vitamin B6 metabolism
Organism: Hydrogenophaga aromaticivorans
12 reactions and 9 genes.
The model file names no subsystems; reactions are grouped by the subsystem or pathway that their identifiers have in BiGG, VMH, KEGG or MetaCyc, so a group may be only a fragment of its pathway.

- PM + ATP ⇌ Pyridoxamine phosphate + ADP in the cytosol_0. ATP:pyridoxal 5'-phosphotransferase (EC 2.7.1.35), encoded by fig_6666666_941697_peg_5334.
- Pyridoxamine phosphate + H2O + O2 → Pyridoxal phosphate + NH3 + H2O2 in the cytosol_0. Pyridoxamine-5'-phosphate:oxygen oxidoreductase (deaminating) (EC 1.4.3.5), encoded by fig_6666666_941697_peg_2212.
- Pyridoxal + ATP ⇌ Pyridoxal phosphate + ADP in the cytosol_0. ATP:pyridoxal 5'-phosphotransferase (EC 2.7.1.35), encoded by fig_6666666_941697_peg_5334.
- 4-(Phosphonooxy)-threonine + NAD ⇌ H+ + NADH + 2-Amino-3-oxo-4-phosphonooxybutyrate in the cytosol_0. NAD-dependent threonine 4-phosphate dehydrogenase (EC 1.1.1.262), encoded by fig_6666666_941697_peg_446 or fig_6666666_941697_peg_4376.
- H+ + 2-Amino-3-oxo-4-phosphonooxybutyrate → CO2 + 3-Amino-2-oxopropyl phosphate in the cytosol_0. rxn05116, encoded by fig_6666666_941697_peg_446 or fig_6666666_941697_peg_4376.
- 1-deoxy-D-xylulose5-phosphate + 3-Amino-2-oxopropyl phosphate → 2 H+ + Phosphate + Pyridoxine phosphate + 2 H2O in the cytosol_0. pyridoxine 5'-phosphate synthase (EC 2.6.99.2), encoded by fig_6666666_941697_peg_2144.
- Pyridoxine phosphate + O2 → Pyridoxal phosphate + H2O2 in the cytosol_0. Pyridoxine 5-phosphate:oxygen oxidoreductase (deaminating) (EC 1.4.3.5), encoded by fig_6666666_941697_peg_2212.
- Pyridoxol + ATP ⇌ ADP + Pyridoxine phosphate in the cytosol_0. ATP pyridoxine 5 phosphotransferase (EC 2.7.1.-, 2.7.1.35), encoded by fig_6666666_941697_peg_5334.
- NAD + H2O + D-Erythrose4-phosphate → 2 H+ + NADH + 4-Phosphoerythronate in the cytosol_0. D-erythrose 4-phosphate:NAD+ oxidoreductase (EC 1.2.1.72), encoded by fig_6666666_941697_peg_3375 or fig_6666666_941697_peg_2088.
- 4-(Phosphonooxy)-threonine + H2O → H+ + 4-Hydroxy-L-threonine + Phosphate in the cytosol_0. O-Phospho-4-hydroxy-L-threonine phospho-lyase (adding water) (EC 4.2.3.1), encoded by fig_6666666_941697_peg_5491.
- D-Ribulose5-phosphate + Glyceraldehyde3-phosphate + L-Glutamine → L-Glutamate + Pyridoxal phosphate + 2 H+ + Phosphate + 3 H2O in the cytosol_0. Pyridoxal 5 phosphate synthase, no gene assigned.
- 4-(Phosphonooxy)-threonine + 2-Oxoglutarate ⇌ L-Glutamate + 2-Oxo-3-hydroxy-4-phosphobutanoate in the cytosol_0. O-Phospho-4-hydroxy-L-threonine:2-oxoglutarate aminotransferase (EC 2.6.1.52), encoded by fig_6666666_941697_peg_5103.

Genes: fig_6666666_941697_peg_2144, fig_6666666_941697_peg_5334, fig_6666666_941697_peg_446, fig_6666666_941697_peg_4376, fig_6666666_941697_peg_2212, fig_6666666_941697_peg_3375, fig_6666666_941697_peg_2088, fig_6666666_941697_peg_5491, fig_6666666_941697_peg_5103